Purine synthesis in Slackia faecicanis DSM 17537
Subsystem of AGORA2 Slackia faecicanis DSM 17537, a genome-scale metabolic model of Slackia faecicanis DSM 17537, version 2.01. It holds 11 reactions and 9 genes.

1. adenylsuccinate lyase (ADSL1r), EC 4.3.2.2
   N6-(1,2-Dicarboxyethyl)-AMP ⇌ AMP + Fumarate  (cytosol)
   Genes: Slackia_faecicanis_DSM_17537__.RAST.CDS.1398

2. adenylosuccinate lyase (ADSL2r), EC 4.3.2.2
   (S)-2-[5-Amino-1-(5-phospho-D-ribosyl)imidazole-4-carboxamido]succinate ⇌ 5-Amino-1-(5-Phospho-D-ribosyl)imidazole-4-carboxamide + Fumarate  (cytosol)
   Genes: Slackia_faecicanis_DSM_17537__.RAST.CDS.1398

3. Phosphoribosylaminoimidazolecarboxamide Formyltransferase (AICART), EC 2.1.2.3
   10-Formyltetrahydrofolate + 5-Amino-1-(5-Phospho-D-ribosyl)imidazole-4-carboxamide ⇌ 5-Formamido-1-(5-phospho-D-ribosyl)imidazole-4-carboxamide + 5,6,7,8-Tetrahydrofolate  (cytosol)
   Genes: Slackia_faecicanis_DSM_17537__.RAST.CDS.1712 and Slackia_faecicanis_DSM_17537__.RAST.CDS.1712

4. IMP Cyclohydrolase (IMPC), EC 2.1.2.3, 3.5.4.10
   Water + IMP ⇌ 5-Formamido-1-(5-phospho-D-ribosyl)imidazole-4-carboxamide  (cytosol)
   Genes: Slackia_faecicanis_DSM_17537__.RAST.CDS.1712 and Slackia_faecicanis_DSM_17537__.RAST.CDS.1712

5. Glutamine Phosphoribosyldiphosphate Amidotransferase (GLUPRT), EC 2.4.2.14
   L-glutamine + Water + 5-Phospho-alpha-D-ribose 1-diphosphate → L-glutamate + Diphosphate + 5-Phospho-beta-D-ribosylamine  (cytosol)
   Genes: Slackia_faecicanis_DSM_17537__.RAST.CDS.776

6. phosphoribosylglycinamide synthetase (PRAGS), EC 6.3.4.13
   ATP + Glycine + 5-Phospho-beta-D-ribosylamine → ADP + N1-(5-Phospho-D-ribosyl)glycinamide + proton + hydrogenphosphate  (cytosol)
   Genes: Slackia_faecicanis_DSM_17537__.RAST.CDS.1431

7. phosphoribosylglycinamide formyltransferase, irreversible (GARFTi), EC 2.1.2.2
   10-Formyltetrahydrofolate + N1-(5-Phospho-D-ribosyl)glycinamide → N2-Formyl-N1-(5-phospho-D-ribosyl)glycinamide + proton + 5,6,7,8-Tetrahydrofolate  (cytosol)
   Genes: Slackia_faecicanis_DSM_17537__.RAST.CDS.1710

8. Phosphoribosylformylglycinamidine Synthase (PRFGS), EC 6.3.5.3
   ATP + N2-Formyl-N1-(5-phospho-D-ribosyl)glycinamide + L-glutamine + Water → ADP + 2-(Formamido)-N1-(5-phospho-D-ribosyl)acetamidine + L-glutamate + proton + hydrogenphosphate  (cytosol)
   Genes: unknown gene and Slackia_faecicanis_DSM_17537__.RAST.CDS.1458 and Slackia_faecicanis_DSM_17537__.RAST.CDS.1458

9. phosphoribosylaminoimidazole synthase (PRAIS), EC 6.3.3.1
   ATP + 2-(Formamido)-N1-(5-phospho-D-ribosyl)acetamidine → ADP + 5-amino-1-(5-phospho-D-ribosyl)imidazole + 2 proton + hydrogenphosphate  (cytosol)
   Genes: Slackia_faecicanis_DSM_17537__.RAST.CDS.1709

10. Phosphoribosylaminoimidazole carboxylase (AIRC4), EC 4.1.1.21
   5-amino-1-(5-phospho-D-ribosyl)imidazole + ATP + Bicarbonate → 5-amino-1-(5-phospho-D-ribosyl)imidazole-4-carboxylate + ADP + proton + hydrogenphosphate  (cytosol)
   Genes: Slackia_faecicanis_DSM_17537__.RAST.CDS.1540 and unknown gene

11. phosphoribosylaminoimidazolesuccinocarboxamide synthase (PRASCSi), EC 6.3.2.6
   5-amino-1-(5-phospho-D-ribosyl)imidazole-4-carboxylate + L-aspartate + ATP → (S)-2-[5-Amino-1-(5-phospho-D-ribosyl)imidazole-4-carboxamido]succinate + ADP + proton + hydrogenphosphate  (cytosol)
   Genes: Slackia_faecicanis_DSM_17537__.RAST.CDS.1450